GDP-L-fucose biosynthesis via de novo pathway in Rozella allomycis CSF55

Class: Nucleotide-sugar biosynthesis. Proteins placed by automatic annotation (unreviewed entries).

Other members. Genes: O9G_000856 (A0A075AR62)
